Ubiquinone and other terpenoid-quinone biosynthesis - Methanobrevibacter millerae
KEGG pathway mmil00130
Organism: Methanobrevibacter millerae (Prokaryotes > Archaea > Methanobacteriota > Methanobrevibacter)
Projected from a reference pathway through KEGG orthologs, so not all of it need apply to this organism.
Class: Metabolism > Metabolism of cofactors and vitamins

[Reactions]
- 2,3-Dimethyl-5-phytylquinol <=> gamma-Tocopherol (R07502, EC 5.5.1.24). Catalysed by tocopherol cyclase: sm9_0735.
- 2-Methyl-6-phytylquinol <=> delta-Tocopherol (R07503, EC 5.5.1.24). Catalysed by tocopherol cyclase: sm9_0735.
- 6-Geranylgeranyl-2,3-dimethylbenzene-1,4-diol => gamma-Tocotrienol. gamma-Tocotrienol <=> 6-Geranylgeranyl-2,3-dimethylbenzene-1,4-diol (R10624, EC 5.5.1.24). Catalysed by tocopherol cyclase: sm9_0735.
- 6-Geranylgeranyl-2-methylbenzene-1,4-diol => delta-Tocotrienol. delta-Tocotrienol <=> 6-Geranylgeranyl-2-methylbenzene-1,4-diol (R10623, EC 5.5.1.24). Catalysed by tocopherol cyclase: sm9_0735.
- 4-Hydroxy-3-polyprenylbenzoate => 2-Polyprenylphenol. 2-Polyprenylphenol + CO2 <=> 4-Hydroxy-3-polyprenylbenzoate (R04985, EC 4.1.1.98). Catalysed by flavin prenyltransferase: ubiX (sm9_0817).
